# Taurine and hypotaurine metabolism - Paraneptunicella aestuarii
KEGG pathway paew00430
Organism: Paraneptunicella aestuarii (Prokaryotes > Bacteria > other Gammaproteobacteria > Paraneptunicella)
Derived from the reference map by orthology, which does not show that the pathway is active here.
Class: Metabolism > Metabolism of other amino acids

Reactions
  L-Glutamate => 2-Oxoglutarate. L-Glutamate + NAD+ + H2O <=> 2-Oxoglutarate + Ammonia + NADH + H+ (R00243, EC 1.4.1.2). Catalysed by glutamate dehydrogenase: KIH87_10345.
  Taurine => 5-L-Glutamyl-taurine. (5-L-Glutamyl)-peptide + Taurine <=> Peptide + 5-L-Glutamyl-taurine (R01687, EC 2.3.2.2). Catalysed by gamma-glutamyltranspeptidase / glutathione hydrolase: ggt (KIH87_07470), ggt (KIH87_17510), ggt (KIH87_18030).
  L-Alanine <=> Pyruvate. L-Alanine + NAD+ + H2O <=> Pyruvate + Ammonia + NADH + H+ (R00396, EC 1.4.1.1). Catalysed by alanine dehydrogenase: ald (KIH87_11255).
